FMN biosynthesis in Thalassolituus oleivorans MIL-1

Class: Cofactor biosynthesis. Proteins placed by automatic annotation (unreviewed entries).

Sub-pathway: FMN from riboflavin (ATP route)
Step 1 of 1: riboflavin kinase (EC 2.7.1.26); FAD synthase (EC 2.7.7.2). Genes: TOL_2880 (M5DTN7)
  riboflavin + ATP = FMN + ADP + H(+) [RHEA:14357]
  FMN + ATP + H(+) = FAD + diphosphate [RHEA:17237]
